Proteasomal Pup-dependent pathway in Nocardia yunnanensis

Class: Protein degradation. Proteins placed by automatic annotation (unreviewed entries).

Other members. Genes: pafA (D7D52_19490, A0A386ZDD5), prcA (D7D52_30780, A0A386ZHS5), prcB (D7D52_30785, A0A386ZJM3), pup (D7D52_30790, A0A386ZJZ9)
